Organism: Ficus carica

Inferred computationally, by protein orthology, from the curated rice pathway; names of forms and residue numbers follow that pathway's proteins.

Steps, following the curated links (steps without a link are placed after those that make their inputs):

1. 18:1-16:1-MGDG->18:2-16:1-MGDG
Reaction: 18:1-16:1-MGDG -> 18:2-16:1-MGDG
Location: cytosol
Catalysed by: Omega-6-fatty acid desaturase, omega-6 fatty acid desaturase activity
Where:
  Omega-6-fatty acid desaturase = any of FCD_00015885, FCD_00028249
Leads to: step 2

2. 18:2-16:1-MGDG->18:3-16:1-MGDG
Reaction: 18:2-16:1-MGDG -> 18:3-16:1-MGDG
Location: cytosol
Catalysed by: Omega-3 fatty acid desaturase, omega-3 fatty acid desaturase activity (EC 1.14.99)
Where:
  Omega-3 fatty acid desaturase = any of FCD_00015079, FCD_00002026
Leads to: step 3

3. 18:3-16:1-MGDG->18:3-16:2-MGDG
Reaction: 18:3-16:1-MGDG -> 18:3-16:2-MGDG
Location: cytosol
Catalysed by: Omega-6-fatty acid desaturase, omega-6 fatty acid desaturase activity
Leads to: step 8

4. 18:2-16:1-MGDG->18:2-16:2-MGDG
Reaction: 18:2-16:1-MGDG -> 18:2-16:2-MGDG
Location: cytosol
Catalysed by: Omega-6-fatty acid desaturase, omega-6 fatty acid desaturase activity
Leads to: step 9

5. 18:1-16:1-MGDG->18:1-16:2-MGDG
Reaction: 18:1-16:1-MGDG -> 18:1-16:2-MGDG
Location: cytosol
Catalysed by: Omega-6-fatty acid desaturase, omega-6 fatty acid desaturase activity
Leads to: step 10, step 6

6. 18:1-16:2-MGDG->18:2-16:2-MGDG
Reaction: 18:1-16:2-MGDG -> 18:2-16:2-MGDG
Location: cytosol
Catalysed by: Omega-6-fatty acid desaturase, omega-6 fatty acid desaturase activity
Leads to: step 9, step 7

7. 18:2-16:2-MGDG->18:3-16:2-MGDG
Reaction: 18:2-16:2-MGDG -> 18:3-16:2-MGDG
Location: cytosol
Catalysed by: Omega-3 fatty acid desaturase, omega-3 fatty acid desaturase activity (EC 1.14.99)
Leads to: step 8

8. 18:3-16:2-MGDG->18:3-16:3-MGDG
Reaction: 18:3-16:2-MGDG -> 18:3-16:3-MGDG
Location: cytosol
Catalysed by: Omega-3 fatty acid desaturase, omega-3 fatty acid desaturase activity (EC 1.14.99)

9. 18:2-16:2-MGDG->18:2-16:3-MGDG
Reaction: 18:2-16:2-MGDG -> 18:2-16:3-MGDG
Location: cytosol
Catalysed by: Omega-3 fatty acid desaturase, omega-3 fatty acid desaturase activity (EC 1.14.99)
Leads to: step 12

10. 18:1-16:2-MGDG->18:1-16:3-MGDG
Reaction: 18:1-16:2-MGDG -> 18:1-16:3-MGDG
Location: cytosol
Catalysed by: Omega-3 fatty acid desaturase, omega-3 fatty acid desaturase activity (EC 1.14.99)
Leads to: step 11

11. 18:1-16:3-MGDG->18:2-16:3-MGDG
Reaction: 18:1-16:3-MGDG -> 18:2-16:3-MGDG
Location: cytosol
Catalysed by: Omega-6-fatty acid desaturase, omega-6 fatty acid desaturase activity
Leads to: step 12

12. 18:2-16:3-MGDG->18:3-16:3-MGDG
Reaction: 18:2-16:3-MGDG -> 18:3-16:3-MGDG
Location: cytosol
Catalysed by: Omega-3 fatty acid desaturase, omega-3 fatty acid desaturase activity (EC 1.14.99)

13. 18:1-16:0-MGDG->18:2-16:0-MGDG
Reaction: 18:1-16:0-MGDG -> 18:2-16:0-MGDG
Location: cytosol
Catalysed by: Omega-6-fatty acid desaturase, omega-6 fatty acid desaturase activity
Leads to: step 14

14. 18:2-16:0-MGDG->18:3-16:0-MGDG
Reaction: 18:2-16:0-MGDG -> 18:3-16:0-MGDG
Location: cytosol
Catalysed by: Omega-3 fatty acid desaturase, omega-3 fatty acid desaturase activity (EC 1.14.99)

15. 18:2-18:2-DGDG->18:3-18:2-DGDG
Reaction: 18:2-18:2-DGDG -> 18:3-18:2-DGDG
Location: cytosol
Catalysed by: Omega-3 fatty acid desaturase, omega-3 fatty acid desaturase activity (EC 1.14.99)
Leads to: step 16

16. 18:3-18:2-DGDG->18:3-18:3-DGDG
Reaction: 18:3-18:2-DGDG -> 18:3-18:3-DGDG
Location: cytosol
Catalysed by: Omega-3 fatty acid desaturase, omega-3 fatty acid desaturase activity (EC 1.14.99)

17. 18:2-18:2-DGDG->18:2-18:3-DGDG
Reaction: 18:2-18:2-DGDG -> 18:2-18:3-DGDG
Location: cytosol
Catalysed by: Omega-3 fatty acid desaturase, omega-3 fatty acid desaturase activity (EC 1.14.99)
Leads to: step 18

18. 18:2-18:3-DGDG->18:3-18:3-DGDG
Reaction: 18:2-18:3-DGDG -> 18:3-18:3-DGDG
Location: cytosol
Catalysed by: Omega-3 fatty acid desaturase, omega-3 fatty acid desaturase activity (EC 1.14.99)

19. 18:1-16:0-DGDG->18:2-16:0-DGDG
Reaction: 18:1-16:0-DGDG -> 18:2-16:0-DGDG
Location: cytosol
Catalysed by: Omega-6-fatty acid desaturase, omega-6 fatty acid desaturase activity
Leads to: step 20

20. 18:2-16:0-DGDG->18:3-16:0-DGDG
Reaction: 18:2-16:0-DGDG -> 18:3-16:0-DGDG
Location: cytosol
Catalysed by: Omega-3 fatty acid desaturase, omega-3 fatty acid desaturase activity (EC 1.14.99)

21. 18:2-18:2-MGDG->18:2-18:3-MGDG
Reaction: 18:2-18:2-MGDG -> 18:2-18:3-MGDG
Location: cytosol
Catalysed by: Omega-3 fatty acid desaturase, omega-3 fatty acid desaturase activity (EC 1.14.99)
Leads to: step 22

22. 18:2-18:3-MGDG->18:3-18:3-MGDG
Reaction: 18:2-18:3-MGDG -> 18:3-18:3-MGDG
Location: cytosol
Catalysed by: Omega-3 fatty acid desaturase, omega-3 fatty acid desaturase activity (EC 1.14.99)

23. 18:2-18:2-MGDG->18:3-18:2-MGDG
Reaction: 18:2-18:2-MGDG -> 18:3-18:2-MGDG
Location: cytosol
Catalysed by: Omega-3 fatty acid desaturase, omega-3 fatty acid desaturase activity (EC 1.14.99)
Leads to: step 24

24. 18:3-18:2-MGDG->18:3-18:3-MGDG
Reaction: 18:3-18:2-MGDG -> 18:3-18:3-MGDG
Location: cytosol
Catalysed by: Omega-3 fatty acid desaturase, omega-3 fatty acid desaturase activity (EC 1.14.99)

25. 16:0-18:2-DGDG->16:0-18:3-DGDG
Reaction: 16:0-18:2-DGDG -> 16:0-18:3-DGDG
Location: cytosol
Catalysed by: Omega-3 fatty acid desaturase, omega-3 fatty acid desaturase activity (EC 1.14.99)

Genes (4): FCD_00002026, FCD_00015079, FCD_00015885, FCD_00028249

Name of the pathway: Glycolipid desaturation
Plant Reactome R-FCR-1119300

Parent pathway: Fatty acid and lipid metabolism